Organism: Gluconacetobacter diazotrophicus PA1 5. Proteins placed by automatic annotation (unreviewed entries).

Sub-pathway: lipid IV(A) from (3R)-3-hydroxytetradecanoyl-[acyl-carrier-protein] and UDP-N-acetyl-alpha-D-glucosamine
Step 2 of 6: UDP-3-O-acyl-N-acetylglucosamine deacetylase (EC 3.5.1.108). Genes: lpxC (GDI3197, A9H0K8)
  a UDP-3-O-[(3R)-3-hydroxyacyl]-N-acetyl-alpha-D-glucosamine + H2O = a UDP-3-O-[(3R)-3-hydroxyacyl]-alpha-D-glucosamine + acetate [RHEA:67816]

Pathway: lipid IV(A) biosynthesis (glycolipid biosynthesis) in Gluconacetobacter diazotrophicus PA1 5.
